A KEGG organism pathway
Organism: Pseudomonas bijieensis (Prokaryotes > Bacteria > other Gammaproteobacteria > Pseudomonas)
Derived from the reference map by orthology, which does not show that the pathway is active here.

## Reaction sequence 1 (genes listed for only part of it)
1. L-Glutamate => 4-Aminobutanoate. Reaction R00261. No gene is listed for this step.
2. 4-Aminobutanoate <=> Succinate semialdehyde. 4-Aminobutanoate + 2-Oxoglutarate <=> Succinate semialdehyde + L-Glutamate (R01648, EC 2.6.1.19). Catalysed by 4-aminobutyrate aminotransferase: GN234_03755; 4-aminobutyrate aminotransferase / (S)-3-amino-2-methylpropionate transaminase / 5-aminovalerate transaminase: gabT (GN234_29485); 5-aminovalerate/4-aminobutyrate aminotransferase: gabT (GN234_17290).
3. Succinate semialdehyde => Succinate. Succinate semialdehyde + NAD+ + H2O <=> Succinate + NADH + H+ (R00713, EC 1.2.1.16). Catalysed by succinate-semialdehyde dehydrogenase / glutarate-semialdehyde dehydrogenase: GN234_00255, gabD (GN234_17295), GN234_29460. Alternatively: Succinate semialdehyde + NADP+ + H2O <=> Succinate + NADPH + H+ (R00714, EC 1.2.1.16, 1.2.1.79). Catalysed by succinate-semialdehyde dehydrogenase / glutarate-semialdehyde dehydrogenase: GN234_00255, gabD, GN234_29460.

## Further reactions
L-Glutamate <=> Ammonia + 2-Oxoglutarate. L-Glutamate + NAD+ + H2O <=> 2-Oxoglutarate + Ammonia + NADH + H+ (R00243, EC 1.4.1.2). Catalysed by glutamate dehydrogenase: GN234_05345.
L-Glutamate <=> Ammonia + 2-Oxoglutarate. L-Glutamate + NADP+ + H2O <=> 2-Oxoglutarate + Ammonia + NADPH + H+ (R00248, EC 1.4.1.13). Catalysed by glutamate synthase (NADPH) large chain: gltB (GN234_15970); glutamate synthase (NADPH) small chain: GN234_15965.
L-Glutamine + 2-Oxoglutarate => L-Glutamate. 2 L-Glutamate + NADP+ <=> L-Glutamine + 2-Oxoglutarate + NADPH + H+ (R00114, EC 1.4.1.13). Catalysed by glutamate synthase (NADPH) large chain: gltB; glutamate synthase (NADPH) small chain: GN234_15965.
L-Glutamate => L-Glutamine. ATP + L-Glutamate + Ammonia <=> ADP + Orthophosphate + L-Glutamine (R00253, EC 6.3.1.2). Catalysed by glutamine synthetase: glnT (GN234_06180), GN234_07935, GN234_11025, glnA (GN234_16310), GN234_19715, GN234_19725, GN234_25530.
L-Glutamine => Ammonia + L-Glutamate. L-Glutamine + H2O <=> L-Glutamate + Ammonia (R00256, EC 3.5.1.2, 6.3.5.5). Catalysed by glutaminase: glsB (GN234_07560); carbamoyl-phosphate synthase large subunit: carB (GN234_14060); carbamoyl-phosphate synthase small subunit: carA (GN234_14065).
L-Glutamine => Carbamoyl phosphate. 2 ATP + L-Glutamine + HCO3- + H2O <=> 2 ADP + Orthophosphate + L-Glutamate + Carbamoyl phosphate (R00575, EC 6.3.5.5). Catalysed by carbamoyl-phosphate synthase large subunit: carB; carbamoyl-phosphate synthase small subunit: carA.
2-Oxoglutaramate => 2-Oxoglutarate. 2-Oxoglutaramate + H2O <=> 2-Oxoglutarate + Ammonia (R00269, EC 3.5.1.3). Catalysed by omega-amidase: GN234_13120.
L-Glutamine => D-Glucosamine 6-phosphate. L-Glutamine + D-Fructose 6-phosphate <=> L-Glutamate + D-Glucosamine 6-phosphate (R00768, EC 2.6.1.16). Catalysed by glutamine---fructose-6-phosphate transaminase (isomerizing): glmS (GN234_18445), GN234_24250.
L-Glutamine => 5-Phosphoribosylamine. 5-Phosphoribosylamine + Diphosphate + L-Glutamate <=> L-Glutamine + 5-Phospho-alpha-D-ribose 1-diphosphate + H2O (R01072, EC 2.4.2.14). Catalysed by amidophosphoribosyltransferase: purF (GN234_27960).
(S)-1-Pyrroline-5-carboxylate <=> L-Glutamate. (S)-1-Pyrroline-5-carboxylate + NAD+ + 2 H2O <=> L-Glutamate + NADH + H+ (R00707, EC 1.2.1.88). Catalysed by RHH-type transcriptional regulator, proline utilization regulon repressor / proline dehydrogenase / delta 1-pyrroline-5-carboxylate dehydrogenase: putA (GN234_15685).
(S)-1-Pyrroline-5-carboxylate <=> L-Glutamate. (S)-1-Pyrroline-5-carboxylate + NADP+ + 2 H2O <=> L-Glutamate + NADPH + H+ (R00708, EC 1.2.1.88). Catalysed by RHH-type transcriptional regulator, proline utilization regulon repressor / proline dehydrogenase / delta 1-pyrroline-5-carboxylate dehydrogenase: putA.
L-Alanine <=> Pyruvate. L-Alanine + 2-Oxoglutarate <=> Pyruvate + L-Glutamate (R00258, EC 2.6.1.2). Catalysed by alanine-synthesizing transaminase: GN234_09585.
2-Oxosuccinamate => Oxaloacetate. 2-Oxosuccinamate + H2O <=> Oxaloacetate + Ammonia (R00348, EC 3.5.1.3). Catalysed by omega-amidase: GN234_13120.
L-Aspartate <=> Oxaloacetate. L-Aspartate + 2-Oxoglutarate <=> Oxaloacetate + L-Glutamate (R00355, EC 2.6.1.1). Catalysed by aspartate aminotransferase: GN234_01575; aspartate aminotransferase: GN234_10540.
L-Aspartate => Oxaloacetate. L-Aspartate + H2O + Oxygen <=> Oxaloacetate + Ammonia + Hydrogen peroxide (R00357, EC 1.4.3.16). Catalysed by L-aspartate oxidase: nadB (GN234_11170).
L-Asparagine => L-Aspartate. L-Asparagine + H2O <=> L-Aspartate + Ammonia (R00485, EC 3.5.1.1). Catalysed by L-asparaginase: GN234_17665.
L-Aspartate => Fumarate. L-Aspartate <=> Fumarate + Ammonia (R00490, EC 4.3.1.1). Catalysed by aspartate ammonia-lyase: aspA (GN234_17655).
L-Aspartate <=> D-Aspartate (R00491, EC 5.1.1.13). Catalysed by aspartate racemase: GN234_08335.
L-Aspartate <=> L-Asparagine. ATP + L-Aspartate + L-Glutamine + H2O <=> AMP + Diphosphate + L-Asparagine + L-Glutamate (R00578, EC 6.3.5.4). Catalysed by asparagine synthase (glutamine-hydrolysing): GN234_10080.
L-Aspartate => N6-(1,2-Dicarboxyethyl)-AMP. GTP + IMP + L-Aspartate <=> GDP + Orthophosphate + N6-(1,2-Dicarboxyethyl)-AMP (R01135, EC 6.3.4.4). Catalysed by adenylosuccinate synthase: GN234_15310.
N6-(1,2-Dicarboxyethyl)-AMP => Fumarate. N6-(1,2-Dicarboxyethyl)-AMP <=> Fumarate + AMP (R01083, EC 4.3.2.2). Catalysed by adenylosuccinate lyase: purB (GN234_29085).
L-Aspartate => N-Carbamoyl-L-aspartate. Carbamoyl phosphate + L-Aspartate <=> Orthophosphate + N-Carbamoyl-L-aspartate (R01397, EC 2.1.3.2). Catalysed by aspartate carbamoyltransferase catalytic subunit: GN234_20190.
L-Aspartate => N-(L-Arginino)succinate. ATP + L-Citrulline + L-Aspartate <=> AMP + Diphosphate + N-(L-Arginino)succinate (R01954, EC 6.3.4.5). Catalysed by argininosuccinate synthase: GN234_25025.
N-(L-Arginino)succinate => Fumarate. N-(L-Arginino)succinate <=> Fumarate + L-Arginine (R01086, EC 4.3.2.1). Catalysed by argininosuccinate lyase: argH (GN234_19345).

## Compounds on the reference map, across all species
Ammonia; Pyruvate; L-Glutamate; 2-Oxoglutarate; Oxaloacetate; L-Alanine; Succinate; L-Aspartate; L-Glutamine; Fumarate; L-Asparagine; Citrate; Carbamoyl phosphate; Succinate semialdehyde; 4-Aminobutanoate; D-Glucosamine 6-phosphate; D-Aspartate; N-Carbamoyl-L-aspartate; 2-Oxoglutaramate; N-Acetyl-L-aspartate; 2-Oxosuccinamate; 5-Phosphoribosylamine; N-(L-Arginino)succinate; N6-(1,2-Dicarboxyethyl)-AMP; (S)-1-Pyrroline-5-carboxylate; N-Acetylaspartylglutamate; beta-Citryl-L-glutamate; N-Acetylaspartylglutamylglutamate

This pathway is Alanine, aspartate and glutamate metabolism - Pseudomonas bijieensis.
KEGG pathway pbz00250
Class: Metabolism > Amino acid metabolism

## Related pathways
Glycolysis / Gluconeogenesis; Citrate cycle (TCA cycle); Arginine biosynthesis; Purine metabolism; Pyrimidine metabolism; Glycine, serine and threonine metabolism; Monobactam biosynthesis; Lysine biosynthesis; Arginine and proline metabolism; Histidine metabolism; beta-Alanine metabolism; Cyanoamino acid metabolism; D-Amino acid metabolism; Glutathione metabolism; Amino sugar and nucleotide sugar metabolism; Pyruvate metabolism; Glyoxylate and dicarboxylate metabolism; Butanoate metabolism; C5-Branched dibasic acid metabolism; Nicotinate and nicotinamide metabolism; Pantothenate and CoA biosynthesis; Porphyrin metabolism; Nitrogen metabolism
